MapMan bin: Protein biosynthesis > mRNA quality control > NMD Nonsense-Mediated Decay > eRF1-eRF3 aberrant mRNA detection complex
Species: Chenopodium quinoa
Database: MapMan bin assignment (PLAZA 5.0)
Identifier: 17.3.2.1
Parent bin: Protein biosynthesis > mRNA quality control > NMD Nonsense-Mediated Decay
Child terms with annotated genes: Protein biosynthesis > mRNA quality control > NMD Nonsense-Mediated Decay > eRF1-eRF3 aberrant mRNA detection complex > component eRF1 (4); Protein biosynthesis > mRNA quality control > NMD Nonsense-Mediated Decay > eRF1-eRF3 aberrant mRNA detection complex > GTPase component eRF3 (2)

Protein biosynthesis > mRNA quality control > NMD Nonsense-Mediated Decay > eRF1-eRF3 aberrant mRNA detection complex > component eRF1 (4):
- LOC110700506 (eukaryotic peptide chain release factor subunit 1-3)
- LOC110726534 (eukaryotic peptide chain release factor subunit 1-3)
- AUR62042842
- AUR62041252

Protein biosynthesis > mRNA quality control > NMD Nonsense-Mediated Decay > eRF1-eRF3 aberrant mRNA detection complex > GTPase component eRF3 (2):
LOC110725676, LOC110739141
